resveratrol biosynthesis

Organism: Mimulus guttatus
Source: MguttatusCyc enzyme list, placed on PMN pathways by enzyme name (computationally predicted pathway/genome database)

Reaction steps:
1. 2 H+ + (E)-4-coumaroyl-CoA + H2O + 3 malonyl-CoA => 4 coenzyme A + 3 CO2 + p-coumaroyltriacetate (EC 2.3.1; RXN-7577)
   no enzyme is linked to this step in the database
2. H+ + (E)-4-coumaroyl-CoA + 2 malonyl-CoA => bis-noryangonin + 3 coenzyme A + 2 CO2 (EC 2.3.1; RXN-7575)
   enzyme: bis-noryangonin synthase, encoded by Migut.B01561, Migut.N01286
3. 3 H+ + (E)-4-coumaroyl-CoA + 3 malonyl-CoA => trans-resveratrol + 4 coenzyme A + 4 CO2 (EC 2.3.1.95; RXN-87)
   no enzyme is linked to this step in the database
4. p-coumaroyltriacetate => p-coumaroyltriacetic acid lactone + H2O (RXN-7578; spontaneous)
   follows step 1

Genes (2): Migut.B01561, Migut.N01286

Identifier: PWY-84
Pathway class: Stilbene Biosynthesis; Stilbene Phytoalexin Biosynthesis
Linked pathways: (E)-4-coumaroyl-CoA -> phenylpropanoid biosynthesis
Evidence in the reference record: computational

Summary (from the reference record of this pathway):
General background: Resveratrol (3,5,4'-trihydroxystilbene) is the major polyphenol produced in a restricted number of plant genera with Vitis, Arachis and Pinus as the prime representatives where it is formed as a general response to biotic and abiotic stress. Resveratrol has been recognized as a stilbene-type phytoalexin [PMID 8421520] [PMID 9127691] and represents a parent compound of a family of molecules such as glucosides (e.g. piceid) [PMID 12697026], methylated derivatives (e.g. pterostilbene) and oligomers (α-viniferin, ε-viniferin) [PMID 10552833] with some of them expressing a higher fungicide toxicity than resveratrol itself. The enzyme, stilbene synthase (STS), catalyzing the formation of either resveratrol from p-coumaryl-CoA and/or pinosylvin (pinosylvin metabolism) from cinnamoyl-CoA belongs to the plant specific polyketide synthases and is closely related to the chalcone synthase(s) (CHS) [PMID 2033084] [PMID 8083886]. However, and although both enzymes use the same condensation mechanism up to the tetraketide intermediate the ring closure is different leading to resveratrol via a aldol-type cyclization and decarboxylation (STS) and to naringenin chalcone by means of a Claisen-type cyclization (CHS) [PMID 11432743]. While chalcone synthase is present in most higher plants stilbene synthase has a much more resticted distribution in the plant kingdom. It has been demonstrated that CHS and STS share a high similarity on the DNA and protein level [PMID 2450022] and that the enzyme(s) activity and specificity can be altered by just a few changes on the nucleotide level [PMID 2200709] [PMID 2033084] [PMID 1400374] [PMID 8083886]. Stilbenes have been shown to possess a number of attributes that makes them a desirable compound class for genetic engineering. The introduction of stilbene synthase to plant species devoid of this enzymes leads to the formation of resveratrol [PMID 2103451] and its 3-O-glucosid (piceid) [PMID 8421520], at the same time diminishing the content of the antinutritive sinapate esters in Brassica napus [PMID 16160820] (sinapate ester biosynthesis) or enhancing the tolerance against the grapevine mold Botrytis cinera [PMID 11432907]. The often observed glucosylation of resveratrol has been discussed as protective measure to prevent molecules from enzymic oxidation and therefore extending the half-life of these compounds in the cell [PMID 12697026]. The increase or introduction of resveratrol and its derivatives in plants is highly beneficial for the human diet since stilbenes have been demonstrated to have cardioprotective effects and anticancer properties [PMID 15517885] [PMID 9127691]. About the pathway: Resveratrol is synthesized from p-coumaroyl-CoA and 3 molecules of malonyl-CoA. The enzyme stilbene (or resveratrol) synthase is not very specific and can also accept other CoA esters, aliphatic as well as aromatic ones as primers for poylyketide synthesis including substrates not being present in plants [PMID 12620343] [PMID 11432743]. It is therefore considered as one of the major generators of carbon skeleton diversity in natural products. A common observation for this type of reactions is the occurrence of derailment products such as bis-noryangonin and p-coumaroyltriacetic acid lactone. The formation of bis-noryangonin has been detected in most stilbene synthase catalyzed reactions [PMID 12620343] [PMID 11432743] and has been described as an artificial bye-product of the chalcone/stilbene synthase reaction after the addition of 2 malonyl-CoA [PMID 1155951]. However, the enzyme responsible for the catalysis of bisnoryangonin, i.e. styrylpyrone synthase has been partially purified from Equisetum arvense and demonstrated to be different from chalcone oder stilbene synthase. The enzyme also accepts with lower efficiency caffeoyl-CoA which leads to the formation of hispidin (hispidin) representing another styrylpyrone detected in this more primitive gametophyte. The formation of p-coumaroyltriacetic acid lactone is catalyzed by a novel enzyme distinct from stilbene synthase [PMID 10469148]. The enzyme converts p-coumaryl-CoA and 3 molecules of malonyl-CoA to a novel pyrone, a linear tetraketide which has been elongated but not cyclized, i.e. p-coumaroyltriacetate. The final cyclization to p-coumaryltriacetic acid lactone occurs spontaneously.
